NAD(+) biosynthesis in Staphylococcus pseudintermedius

Class: Cofactor biosynthesis. Proteins placed by automatic annotation (unreviewed entries).

Sub-pathway: nicotinate D-ribonucleotide from nicotinate
Step 1 of 1: nicotinate phosphoribosyltransferase (EC 6.3.4.21). Genes: EGV54_05360 (A0A3D8ZDW3)
  5-phospho-alpha-D-ribose 1-diphosphate + nicotinate + ATP + H2O = nicotinate beta-D-ribonucleotide + ADP + phosphate + diphosphate [RHEA:36163]

Sub-pathway: deamido-NAD(+) from nicotinate D-ribonucleotide
Step 1 of 1: nicotinate-nucleotide adenylyltransferase (EC 2.7.7.18). Genes: nadD (EGV54_01740, A0A166P9L5)
  nicotinate beta-D-ribonucleotide + ATP + H(+) = deamido-NAD(+) + diphosphate [RHEA:22860]

Sub-pathway: NAD(+) from deamido-NAD(+) (ammonia route)
Step 1 of 1: NAD(+) synthase (EC 6.3.1.5). Genes: nadE (EGV54_05355, A0A3D8ZEW5)
  deamido-NAD(+) + NH4(+) + ATP = AMP + diphosphate + NAD(+) + H(+) [RHEA:21188]
